Alginate biosynthesis in Saccharopolyspora elongata

Class: Glycan biosynthesis. Proteins placed by automatic annotation (unreviewed entries).

Other members. Genes: E1288_12785 (A0A4R4Z349)
